# Glycine, serine and threonine metabolism - Spinacia oleracea (spinach)
KEGG pathway soe00260
Organism: Spinacia oleracea (spinach) (Eukaryotes > Plants > Eudicots > Goosefoot family)
Projected from a reference pathway through KEGG orthologs, so not all of it need apply to this organism.
Class: Metabolism > Amino acid metabolism

Serine is derived from 3-phospho-D-glycerate, an intermediate of glycolysis, and glycine is derived from serine. Threonine is an essential amino acid, which animals cannot synthesize. In bacteria and plants, threonine is derived from aspartate.

Threonine biosynthesis, aspartate => homoserine => threonine (module M00018, complete in this genome)
(1) L-Aspartate => 4-Phospho-L-aspartate. ATP + L-Aspartate <=> ADP + 4-Phospho-L-aspartate (R00480, EC 2.7.2.4). Catalysed by aspartate kinase: 110785762; bifunctional aspartokinase / homoserine dehydrogenase 1: 110797740.
(2) 4-Phospho-L-aspartate => L-Aspartate 4-semialdehyde. L-Aspartate 4-semialdehyde + Orthophosphate + NADP+ <=> 4-Phospho-L-aspartate + NADPH + H+ (R02291, EC 1.2.1.11). Catalysed by aspartate-semialdehyde dehydrogenase: 110785304.
(3) L-Aspartate 4-semialdehyde <=> L-Homoserine. L-Homoserine + NAD+ <=> L-Aspartate 4-semialdehyde + NADH + H+ (R01773, EC 1.1.1.3). Catalysed by bifunctional aspartokinase / homoserine dehydrogenase 1: 110797740. Alternatively: L-Homoserine + NADP+ <=> L-Aspartate 4-semialdehyde + NADPH + H+ (R01775, EC 1.1.1.3). Catalysed by bifunctional aspartokinase / homoserine dehydrogenase 1: 110797740.
(4) L-Homoserine => O-Phospho-L-homoserine. ATP + L-Homoserine <=> ADP + O-Phospho-L-homoserine (R01771, EC 2.7.1.39). Catalysed by homoserine kinase: 110786650.
(5) O-Phospho-L-homoserine => L-Threonine. O-Phospho-L-homoserine + H2O <=> L-Threonine + Orthophosphate (R01466, EC 4.2.3.1). Catalysed by threonine synthase: 110776734.

Serine biosynthesis, glycerate-3P => serine (module M00020, complete in this genome)
(1) 3-Phospho-D-glycerate <=> 3-Phosphonooxypyruvate. 3-Phospho-D-glycerate + NAD+ <=> 3-Phosphonooxypyruvate + NADH + H+ (R01513, EC 1.1.1.95). Catalysed by D-3-phosphoglycerate dehydrogenase / 2-oxoglutarate reductase: 110779662, 110799441.
(2) 3-Phosphonooxypyruvate <=> O-Phospho-L-serine. O-Phospho-L-serine + 2-Oxoglutarate <=> 3-Phosphonooxypyruvate + L-Glutamate (R04173, EC 2.6.1.52). Catalysed by phosphoserine aminotransferase: PSA (110788367).
(3) O-Phospho-L-serine => L-Serine. O-Phospho-L-serine + H2O <=> L-Serine + Orthophosphate (R00582, EC 3.1.3.3). Catalysed by phosphoserine phosphatase: 110795639.

Betaine biosynthesis, choline => betaine (module M00555, complete in this genome)
(1) Choline => Betaine aldehyde. Choline + Oxygen + 2 Reduced ferredoxin + 2 H+ <=> Betaine aldehyde + 2 H2O + 2 Oxidized ferredoxin (R07409, EC 1.14.15.7). Catalysed by choline monooxygenase: 110789163, 110805105.
(2) Betaine aldehyde => Betaine. Betaine aldehyde + NAD+ + H2O <=> Betaine + NADH + 2 H+ (R02565, EC 1.2.1.8). Catalysed by betaine-aldehyde dehydrogenase: 110776899, 110776905; aldehyde dehydrogenase family 7 member A1: 110804032. Alternatively: Betaine aldehyde + NADP+ + H2O <=> Betaine + NADPH + 2 H+ (R02566, EC 1.2.1.8). Catalysed by betaine-aldehyde dehydrogenase: 110776899, 110776905; aldehyde dehydrogenase family 7 member A1: 110804032.

Glycine cleavage system (module M00621, complete in this genome)
(1) Glycine + Lipoylprotein <=> [Protein]-S8-aminomethyldihydrolipoyllysine + CO2 (R03425, EC 1.4.4.2). Catalysed by glycine cleavage system P protein (glycine dehydrogenase): 110778027.
(2) [Protein]-S8-aminomethyldihydrolipoyllysine + Tetrahydrofolate <=> Dihydrolipoylprotein + 5,10-Methylenetetrahydrofolate + Ammonia (R04125, EC 2.1.2.10). Catalysed by glycine cleavage system T protein (aminomethyltransferase): 110777111.
(3) Dihydrolipoylprotein => Lipoylprotein. Dihydrolipoylprotein + NAD+ <=> Lipoylprotein + NADH + H+ (R03815, EC 1.8.1.4). Catalysed by dihydrolipoyl dehydrogenase: 110774724, 110778144.
(4) From the substrate of step 2: Glycine + Tetrahydrofolate => Ammonia + 5,10-Methylenetetrahydrofolate. Glycine + Tetrahydrofolate + NAD+ <=> 5,10-Methylenetetrahydrofolate + Ammonia + CO2 + NADH + H+ (R01221, EC 1.4.1.27). Catalysed by glycine cleavage system P protein (glycine dehydrogenase): 110778027; dihydrolipoyl dehydrogenase: 110774724, 110778144; glycine cleavage system T protein (aminomethyltransferase): 110777111; glycine cleavage system H protein: 110781860, 110792339.

Betaine degradation, bacteria, betaine => pyruvate (module M00975, partly present)
(1) Betaine => N,N-Dimethylglycine. Reaction R13016. No gene is listed for this step.
(2) N,N-Dimethylglycine => Sarcosine. Reaction R01564 or R01565 or R13028. No gene is listed for this step.
(3) Sarcosine => Glycine. Sarcosine + H2O + Oxygen <=> Glycine + Formaldehyde + Hydrogen peroxide (R00610, EC 1.5.3.1). Catalysed by sarcosine oxidase / L-pipecolate oxidase: 110803326.
(4) Glycine <=> L-Serine. 5,10-Methylenetetrahydrofolate + Glycine + H2O <=> Tetrahydrofolate + L-Serine (R00945, EC 2.1.2.1). Catalysed by glycine hydroxymethyltransferase: 110789254, 110791035, 110796500, 110798990, 110799021.
(5) L-Serine => Pyruvate. L-Serine <=> Pyruvate + Ammonia (R00220, EC 4.3.1.19). Catalysed by threonine dehydratase: 110797153.

Further reactions
L-Threonine <=> Glycine. L-Threonine <=> Glycine + Acetaldehyde (R00751, EC 4.1.2.48). Catalysed by threonine aldolase: 110798492.
Aminoacetone => Methylglyoxal. Aminoacetone + H2O + Oxygen <=> Methylglyoxal + Ammonia + Hydrogen peroxide (R02529, EC 1.4.3.21). Catalysed by primary-amine oxidase: 110792554, 110793123, 110795218, 110799282, 110799290.
Glycine <=> Glyoxylate. Glycine + 2-Oxoglutarate <=> Glyoxylate + L-Glutamate (R00372, EC 2.6.1.4, 2.6.1.44). Catalysed by alanine-glyoxylate transaminase / (R)-3-amino-2-methylpropionate-pyruvate transaminase: 110790222, 110794781; alanine-glyoxylate transaminase / serine-glyoxylate transaminase / serine-pyruvate transaminase: 110783296; glutamate--glyoxylate aminotransferase: 110799230.
Glycine <=> L-Allothreonine. L-Allothreonine <=> Glycine + Acetaldehyde (R06171, EC 4.1.2.48). Catalysed by threonine aldolase: 110798492.
L-Threonine => 2-Oxobutanoate. L-Threonine <=> 2-Oxobutanoate + Ammonia (R00996, EC 4.3.1.19). Catalysed by threonine dehydratase: 110797153.
L-Serine <=> Hydroxypyruvate. L-Serine + Pyruvate <=> Hydroxypyruvate + L-Alanine (R00585, EC 2.6.1.51). Catalysed by alanine-glyoxylate transaminase / serine-glyoxylate transaminase / serine-pyruvate transaminase: 110783296.
L-Serine <=> Glycine. L-Serine + Glyoxylate <=> Hydroxypyruvate + Glycine (R00588, EC 2.6.1.45). Catalysed by alanine-glyoxylate transaminase / serine-glyoxylate transaminase / serine-pyruvate transaminase: 110783296.
L-Serine <=> D-Serine (R00589, EC 5.1.1.18). Catalysed by serine racemase: 110778493.
L-Serine => L-Tryptophan. L-Serine + Indoleglycerol phosphate <=> L-Tryptophan + D-Glyceraldehyde 3-phosphate + H2O (R02722, EC 4.2.1.20). Catalysed by tryptophan synthase alpha chain: 110783734; tryptophan synthase beta chain: 110793246, 110801923; tryptophan synthase beta chain: 110786842.
D-Glycerate <=> Hydroxypyruvate. D-Glycerate + NAD+ <=> Hydroxypyruvate + NADH + H+ (R01388, EC 1.1.1.29, 1.1.1.81). Catalysed by glycerate dehydrogenase: 110791537; glyoxylate/hydroxypyruvate reductase: 110784328, 110795779, 110795780.
D-Glycerate <=> Hydroxypyruvate. D-Glycerate + NADP+ <=> Hydroxypyruvate + NADPH + H+ (R01392, EC 1.1.1.79, 1.1.1.81). Catalysed by glyoxylate/hydroxypyruvate reductase: 110784328, 110795779, 110795780.
D-Glycerate => 3-Phospho-D-glycerate. ATP + D-Glycerate <=> ADP + 3-Phospho-D-glycerate (R01514, EC 2.7.1.31). Catalysed by D-glycerate 3-kinase: 110787789.
2-Phospho-D-glycerate <=> 3-Phospho-D-glycerate (R01518, EC 5.4.2.11, 5.4.2.12). Catalysed by 2,3-bisphosphoglycerate-dependent phosphoglycerate mutase: 110796156; 2,3-bisphosphoglycerate-independent phosphoglycerate mutase: 110783740, 110804669; 2,3-bisphosphoglycerate-dependent phosphoglycerate mutase: 110799832, 110799834.

Compounds on the reference map, across all species
CO2; Ammonia; Pyruvate; Glycine; Glyoxylate; L-Aspartate; L-Serine; L-Tryptophan; L-Cysteine; Tetrahydrofolate; 2-Oxobutanoate; Choline; 5,10-Methylenetetrahydrofolate; Hydroxypyruvate; L-Threonine; 3-Phospho-D-glycerate; Sarcosine; D-Glycerate; L-Homoserine; Creatine; 5-Aminolevulinate; L-Aspartate 4-semialdehyde; Methylglyoxal; Betaine aldehyde; Guanidinoacetate; 2-Phospho-D-glycerate; Betaine; D-Serine; 1,3-Diaminopropane; O-Phospho-L-serine; N,N-Dimethylglycine; O-Phospho-L-homoserine; [Protein]-S8-aminomethyldihydrolipoyllysine; Aminoacetone; Lipoylprotein; L-Cystathionine; Phosphatidylserine; Dihydrolipoylprotein; 4-Phospho-L-aspartate; (R)-1-Aminopropan-2-ol; 3-Phosphonooxypyruvate; L-2,4-Diaminobutanoate; L-2-Amino-3-oxobutanoic acid; L-Allothreonine; Ectoine; N(gamma)-Acetyldiaminobutyrate; 5-Hydroxyectoine; N(alpha)-Acetyl-L-2,4-diaminobutyrate

Modules complete in this genome
Serine biosynthesis, glycerate-3P => serine (M00020)
Threonine biosynthesis, aspartate => homoserine => threonine (M00018)
Betaine biosynthesis, choline => betaine (M00555)
Glycine cleavage system (M00621)

Related pathways
Glycolysis / Gluconeogenesis; Citrate cycle (TCA cycle); Purine metabolism; Alanine, aspartate and glutamate metabolism; Cysteine and methionine metabolism; Valine, leucine and isoleucine biosynthesis; Lysine biosynthesis; Arginine and proline metabolism; Cyanoamino acid metabolism; D-Amino acid metabolism; Glycerophospholipid metabolism; Sphingolipid metabolism; Pyruvate metabolism; Glyoxylate and dicarboxylate metabolism; Propanoate metabolism; Porphyrin metabolism; Sulfur metabolism
